Protoheme biosynthesis in Leptospira neocaledonica

Class: Porphyrin-containing compound metabolism. Proteins placed by automatic annotation (unreviewed entries).

Sub-pathway: protoheme from protoporphyrin-IX
Step 1 of 1: protoporphyrin ferrochelatase (EC 4.98.1.1); coproporphyrin ferrochelatase (EC 4.99.1.9). Genes: hemH (CH365_14010, A0A2M9ZWQ5)
  heme b + 2 H(+) = protoporphyrin IX + Fe(2+) [RHEA:22584]
  Fe-coproporphyrin III + 2 H(+) = coproporphyrin III + Fe(2+) [RHEA:49572]

Not placed at a step:
Member: coproporphyrinogen III oxidase (coproporphyrin-forming) (EC 1.3.3.15). Genes: hemG (CH365_14040, A0A2M9ZWT2)
  coproporphyrinogen III + 3 O2 = coproporphyrin III + 3 H2O2 [RHEA:43436]
